Alpha-ribazole biosynthesis in Pandoraea aquatica

Class: Nucleoside biosynthesis. Proteins placed by automatic annotation (unreviewed entries).

Sub-pathway: alpha-ribazole from 5,6-dimethylbenzimidazole
Step 1 of 2: nicotinate-nucleotide--dimethylbenzimidazole phosphoribosyltransferase (EC 2.4.2.21). Genes: cobT (PAQ31011_04098, A0A5E4XT11)
  5,6-dimethylbenzimidazole + nicotinate beta-D-ribonucleotide = alpha-ribazole 5'-phosphate + nicotinate + H(+) [RHEA:11196]
